Organism: Mycolicibacterium phlei DSM 43239 = CCUG 21000. Proteins placed by automatic annotation (unreviewed entries).

Sub-pathway: 2-oxobutanoate from L-threonine
Step 1 of 1: threonine ammonia-lyase (EC 4.3.1.19). Genes: ilvA (MPHL21000_07045, A0A5N5V6J4)
  L-threonine = 2-oxobutanoate + NH4(+) [RHEA:22108]

Sub-pathway: L-isoleucine from 2-oxobutanoate
Step 1 of 4: acetolactate synthase (EC 2.2.1.6). Genes: MPHL21000_20800 (A0A5N5US73), MPHL21000_19960 (A0A5N5UVR5), MPHL21000_09615 (A0A5N5V4J6), MPHL21000_09610 (A0A5N5V4M2)
  2 pyruvate + H(+) = (2S)-2-acetolactate + CO2 [RHEA:25249]
Step 2 of 4: ketol-acid reductoisomerase (NADP(+)) (EC 1.1.1.86); ketol-acid reductoisomerase [NAD(P)(+)] (EC 1.1.1.383). Genes: ilvC (MPHL21000_09605, A0A5N5V4L3)
  (2R)-2,3-dihydroxy-3-methylbutanoate + NADP(+) = (2S)-2-acetolactate + NADPH + H(+) [RHEA:22068]
  (2R,3R)-2,3-dihydroxy-3-methylpentanoate + NADP(+) = (S)-2-ethyl-2-hydroxy-3-oxobutanoate + NADPH + H(+) [RHEA:13493]
Step 3 of 4: dihydroxy-acid dehydratase (EC 4.2.1.9). Genes: ilvD (MPHL21000_08785, A0A5N5V4Y0), ilvD (MPHL21000_00040, A0A5N5VBX6)
  (2R)-2,3-dihydroxy-3-methylbutanoate = 3-methyl-2-oxobutanoate + H2O [RHEA:24809]
  (2R,3R)-2,3-dihydroxy-3-methylpentanoate = (S)-3-methyl-2-oxopentanoate + H2O [RHEA:27694]
Step 4 of 4: branched-chain-amino-acid transaminase (EC 2.6.1.42). Genes: MPHL21000_09150 (A0A5N5V557)
  L-leucine + 2-oxoglutarate = 4-methyl-2-oxopentanoate + L-glutamate [RHEA:18321]
  L-valine + 2-oxoglutarate = 3-methyl-2-oxobutanoate + L-glutamate [RHEA:24813]
  L-isoleucine + 2-oxoglutarate = (S)-3-methyl-2-oxopentanoate + L-glutamate [RHEA:24801]

Pathway: L-isoleucine biosynthesis (amino-acid biosynthesis) in Mycolicibacterium phlei DSM 43239 = CCUG 21000.
